Organism: Carica papaya
Source: MapMan bin assignment (PLAZA 5.0)

Component (1):
Cpa.g.sc115.45

Component (1):
Cpa.g.sc485.4

MapMan bin: Carbohydrate metabolism > starch metabolism > biosynthesis > ISA1-ISA2 isoamylase-type starch debranching complex
Identifier: 3.2.2.6
Parent bin: Carbohydrate metabolism > starch metabolism > biosynthesis
Child terms with annotated genes: Carbohydrate metabolism > starch metabolism > biosynthesis > ISA1-ISA2 isoamylase-type starch debranching complex > component ISA1 (1); Carbohydrate metabolism > starch metabolism > biosynthesis > ISA1-ISA2 isoamylase-type starch debranching complex > component ISA2 (1)
